One subsystem of EMBL GEMs Mycetocola reblochoni REB411, a genome-scale metabolic model of Mycetocola reblochoni REB411: 44 reactions and 9 genes.
The model file names no subsystems; reactions are grouped by the subsystem or pathway that their identifiers have in BiGG, VMH, KEGG or MetaCyc, so a group may be only a fragment of its pathway.

1. Acyl-CoA dehydrogenase (octanoyl-CoA), EC 1.3.99.3
   Flavin adenine dinucleotide oxidized + Octanoyl-CoA (n-C8:0CoA) ⇌ Flavin adenine dinucleotide reduced + Trans-Oct-2-enoyl-CoA  (cytosol)

2. 3-hydroxyacyl-CoA dehydratase (3-hydroxyoctanoyl-CoA), EC 4.2.1.74
   (S)-3-Hydroxyoctanoyl-CoA ⇌ H2O + Trans-Oct-2-enoyl-CoA  (cytosol)
   Genes: WP_087136272.1 or WP_087138348.1

3. Acyl-CoA dehydrogenase (dodecanoyl-CoA), EC 1.3.99.3
   Dodecanoyl-CoA (n-C12:0CoA) + Flavin adenine dinucleotide oxidized → Trans-Dodec-2-enoyl-CoA + Flavin adenine dinucleotide reduced  (cytosol)

4. 3-hydroxyacyl-CoA dehydratase (3-hydroxydodecanoyl-CoA), EC 4.2.1.74
   (S)-3-Hydroxydodecanoyl-CoA ⇌ Trans-Dodec-2-enoyl-CoA + H2O  (cytosol)
   Genes: WP_087136272.1 or WP_087138348.1

5. 3-cis-2-trans-enoyl-CoA isomerase, EC 5.3.3.8
   Tetradecenoyl-CoA (n-C14:1CoA) ⇌ Trans-Tetradec-2-enoyl-CoA  (cytosol)
   Genes: WP_087136272.1

6. 3-hydroxyacyl-CoA dehydratase (3-hydroxytetradecanoyl-CoA), EC 4.2.1.74
   (S)-3-Hydroxytetradecanoyl-CoA ⇌ H2O + Trans-Tetradec-2-enoyl-CoA  (cytosol)
   Genes: WP_087136272.1 or WP_087138348.1

7. 3-cis-2-trans-enoyl-CoA isomerase, EC 5.3.3.8
   Hexadecenoyl-CoA (n-C16:1CoA) ⇌ Trans-Hexadec-2-enoyl-CoA  (cytosol)
   Genes: WP_087136272.1

8. 3-hydroxyacyl-CoA dehydratase (3-hydroxyhexadecanoyl-CoA), EC 4.2.1.74
   (S)-3-Hydroxyhexadecanoyl-CoA ⇌ H2O + Trans-Hexadec-2-enoyl-CoA  (cytosol)
   Genes: WP_087136272.1 or WP_087138348.1

9. 3-cis-2-trans-enoyl-CoA isomerase, EC 5.3.3.8
   Octadecenoyl-CoA (n-C18:1CoA) ⇌ Trans-Octadec-2-enoyl-CoA  (cytosol)
   Genes: WP_087136272.1

10. 3-hydroxyacyl-CoA dehydratase (3-hydroxyoctadecanoyl-CoA), EC 4.2.1.134
   (S)-3-Hydroxyoctadecanoyl-CoA ⇌ H2O + Trans-Octadec-2-enoyl-CoA  (cytosol)
   Genes: WP_087136272.1 or WP_087138348.1

11. Acetyl-CoA C-acetyltransferase, EC 2.3.1.9
   2 Acetyl-CoA ⇌ Acetoacetyl-CoA + Coenzyme A  (cytosol)
   Genes: WP_087138349.1

12. 3-hydroxyacyl-CoA dehydrogenase (acetoacetyl-CoA), EC 1.1.1.35
   Acetoacetyl-CoA + H+ + Nicotinamide adenine dinucleotide - reduced ⇌ (S)-3-Hydroxybutanoyl-CoA + Nicotinamide adenine dinucleotide  (cytosol)
   Genes: WP_087135770.1 or WP_087138348.1 or WP_087138573.1

13. 3-hydroxyacyl-CoA dehydratase (3-hydroxybutanoyl-CoA), EC 4.2.1.55
   (S)-3-Hydroxybutanoyl-CoA ⇌ Crotonoyl-CoA + H2O  (cytosol)
   Genes: WP_087136272.1 or WP_087138348.1

14. 3-hydroxyacyl-CoA dehydrogenase (acetoacetyl-CoA), EC 1.1.1.35
   (S)-3-Hydroxybutanoyl-CoA + Nicotinamide adenine dinucleotide → Acetoacetyl-CoA + H+ + Nicotinamide adenine dinucleotide - reduced  (cytosol)
   Genes: WP_087136271.1 or WP_087138348.1

15. 3-ketoacyl-CoA thiolase, EC 2.3.1.9
   Acetoacetyl-CoA + Coenzyme A → 2 Acetyl-CoA  (cytosol)
   Genes: WP_087138349.1

16. Acetyl-CoA C-acyltransferase (butanoyl-CoA) (r), EC 2.3.1.9
   Acetyl-CoA + Butanoyl-CoA ⇌ 3-Oxohexanoyl-CoA + Coenzyme A  (cytosol)
   Genes: WP_087138349.1

17. 3-hydroxyacyl-CoA dehydrogenase (3-oxohexanoyl-CoA), EC 1.1.1.35
   3-Oxohexanoyl-CoA + H+ + Nicotinamide adenine dinucleotide - reduced ⇌ (S)-3-Hydroxyhexanoyl-CoA + Nicotinamide adenine dinucleotide  (cytosol)
   Genes: WP_087135770.1 or WP_087138348.1 or WP_087138573.1

18. 3-hydroxyacyl-CoA dehydratase (3-hydroxyhexanoyl-CoA), EC 4.2.1.74
   (S)-3-Hydroxyhexanoyl-CoA ⇌ H2O + Trans-Hex-2-enoyl-CoA  (cytosol)
   Genes: WP_087136272.1 or WP_087138348.1

19. 3-hydroxyacyl-CoA dehydrogenase (3-oxohexanoyl-CoA), EC 1.1.1.35
   (S)-3-Hydroxyhexanoyl-CoA + Nicotinamide adenine dinucleotide → 3-Oxohexanoyl-CoA + H+ + Nicotinamide adenine dinucleotide - reduced  (cytosol)
   Genes: WP_087136271.1 or WP_087138348.1

20. Acetyl-CoA C-acyltransferase (hexanoyl-CoA) (r), EC 2.3.1.9
   Acetyl-CoA + Hexanoyl-CoA (n-C6:0CoA) ⇌ 3-Oxooctanoyl-CoA + Coenzyme A  (cytosol)
   Genes: WP_087138349.1

21. 3-hydroxyacyl-CoA dehydrogenase (3-oxooctanoyl-CoA), EC 1.1.1.35
   3-Oxooctanoyl-CoA + H+ + Nicotinamide adenine dinucleotide - reduced ⇌ (S)-3-Hydroxyoctanoyl-CoA + Nicotinamide adenine dinucleotide  (cytosol)
   Genes: WP_087135770.1 or WP_087138348.1 or WP_087138573.1

22. 3-hydroxyacyl-CoA dehydrogenase (3-oxooctanoyl-CoA), EC 1.1.1.35
   (S)-3-Hydroxyoctanoyl-CoA + Nicotinamide adenine dinucleotide → 3-Oxooctanoyl-CoA + H+ + Nicotinamide adenine dinucleotide - reduced  (cytosol)
   Genes: WP_087136271.1 or WP_087138348.1

23. Acetyl-CoA C-acyltransferase (octanoyl-CoA) (r), EC 2.3.1.9
   Acetyl-CoA + Octanoyl-CoA (n-C8:0CoA) ⇌ 3-Oxodecanoyl-CoA + Coenzyme A  (cytosol)
   Genes: WP_087138349.1

24. 3-hydroxyacyl-CoA dehydrogenase (3-oxodecanoyl-CoA), EC 1.1.1.35
   3-Oxodecanoyl-CoA + H+ + Nicotinamide adenine dinucleotide - reduced ⇌ (S)-3-Hydroxydecanoyl-CoA + Nicotinamide adenine dinucleotide  (cytosol)
   Genes: WP_087135770.1 or WP_087138348.1 or WP_087138573.1

25. 3-hydroxyacyl-CoA dehydratase (3-hydroxydecanoyl-CoA), EC 4.2.1.74
   (S)-3-Hydroxydecanoyl-CoA ⇌ Trans-Dec-2-enoyl-CoA + H2O  (cytosol)
   Genes: WP_087136272.1 or WP_087138348.1

26. 3-hydroxyacyl-CoA dehydrogenase (3-oxodecanoyl-CoA), EC 1.1.1.35
   (S)-3-Hydroxydecanoyl-CoA + Nicotinamide adenine dinucleotide → 3-Oxodecanoyl-CoA + H+ + Nicotinamide adenine dinucleotide - reduced  (cytosol)
   Genes: WP_087136271.1 or WP_087138348.1

27. Acetyl-CoA C-acyltransferase (dodecanoyl-CoA) (r), EC 2.3.1.9
   Acetyl-CoA + Dodecanoyl-CoA (n-C12:0CoA) ⇌ 3-Oxotetradecanoyl-CoA + Coenzyme A  (cytosol)
   Genes: WP_087138349.1

28. 3-hydroxyacyl-CoA dehydrogenase (3-oxotetradecanoyl-CoA), EC 1.1.1.35
   3-Oxotetradecanoyl-CoA + H+ + Nicotinamide adenine dinucleotide - reduced ⇌ (S)-3-Hydroxytetradecanoyl-CoA + Nicotinamide adenine dinucleotide  (cytosol)
   Genes: WP_087135770.1 or WP_087138348.1 or WP_087138573.1

29. 3-hydroxyacyl-CoA dehydrogenase (3-oxotetradecanoyl-CoA), EC 1.1.1.35
   (S)-3-Hydroxytetradecanoyl-CoA + Nicotinamide adenine dinucleotide → 3-Oxotetradecanoyl-CoA + H+ + Nicotinamide adenine dinucleotide - reduced  (cytosol)
   Genes: WP_087136271.1 or WP_087138348.1

30. Acetyl-CoA C-acyltransferase (tetradecanoyl-CoA) (r), EC 2.3.1.9
   Acetyl-CoA + Tetradecanoyl-CoA (n-C14:0CoA) ⇌ 3-Oxohexadecanoyl-CoA + Coenzyme A  (cytosol)
   Genes: WP_087138349.1

31. 3-hydroxyacyl-CoA dehydrogenase (3-oxohexadecanoyl-CoA), EC 1.1.1.35
   3-Oxohexadecanoyl-CoA + H+ + Nicotinamide adenine dinucleotide - reduced ⇌ (S)-3-Hydroxyhexadecanoyl-CoA + Nicotinamide adenine dinucleotide  (cytosol)
   Genes: WP_087135770.1 or WP_087138348.1 or WP_087138573.1

32. 3-hydroxyacyl-CoA dehydrogenase (3-oxohexadecanoyl-CoA), EC 1.1.1.35
   (S)-3-Hydroxyhexadecanoyl-CoA + Nicotinamide adenine dinucleotide → 3-Oxohexadecanoyl-CoA + H+ + Nicotinamide adenine dinucleotide - reduced  (cytosol)
   Genes: WP_087136271.1 or WP_087138348.1

33. Acetyl-CoA acyltransferase (hexadecanoyl-CoA), (r)
   3-Oxooctadecanoyl-CoA + Coenzyme A ⇌ Acetyl-CoA + Palmitoyl-CoA (n-C16:0CoA)  (cytosol)
   Genes: WP_087138349.1

34. Acetyl-CoA carboxylase, EC 6.4.1.2
   Acetyl-CoA + ATP + Bicarbonate → ADP + H+ + Malonyl-CoA + Phosphate  (cytosol)

35. Malonyl-CoA-ACP transacylase, EC 2.3.1.86
   Acyl carrier protein + Malonyl-CoA ⇌ Coenzyme A + Malonyl-[acyl-carrier protein]  (cytosol)
   Genes: WP_087138222.1

36. Beta-ketoacyl-ACP synthase, EC 2.3.1.86
   Acetyl-ACP + H+ + Malonyl-[acyl-carrier protein] → Acyl carrier protein + Acetoacetyl-ACP + CO2  (cytosol)
   Genes: WP_087136398.1 or WP_087138216.1

37. Acetyl-CoA ACP transacylase, EC 2.3.1.86
   Acyl carrier protein + Acetyl-CoA ⇌ Acetyl-ACP + Coenzyme A  (cytosol)
   Genes: WP_087136398.1 or WP_087138216.1

38. Beta-ketoacyl-ACP synthase (2), EC 2.3.1.180
   Acetyl-CoA + H+ + Malonyl-[acyl-carrier protein] → Acetoacetyl-ACP + CO2 + Coenzyme A  (cytosol)
   Genes: WP_087136398.1 or WP_087138216.1

39. Malonyl-ACP decarboxylase, EC 4.1.1.87
   H+ + Malonyl-[acyl-carrier protein] → Acetyl-ACP + CO2  (cytosol)
   Genes: WP_087136398.1 or WP_087138216.1

40. Acetyl-CoA C-acyltransferase (decanoyl-CoA) (r), EC 2.3.1.9
   3-Oxododecanoyl-CoA + Coenzyme A → Acetyl-CoA + Decanoyl-CoA (n-C10:0CoA)  (cytosol)
   Genes: WP_087138349.1

41. 3-hydroxyacyl-CoA dehydrogenase (3-oxododecanoyl-CoA), EC 1.1.1.35
   3-Oxododecanoyl-CoA + H+ + Nicotinamide adenine dinucleotide - reduced ⇌ (S)-3-Hydroxydodecanoyl-CoA + Nicotinamide adenine dinucleotide  (cytosol)
   Genes: WP_087135770.1 or WP_087138348.1 or WP_087138573.1

42. 3-hydroxyacyl-CoA dehydrogenase (3-oxododecanoyl-CoA), EC 1.1.1.35
   (S)-3-Hydroxydodecanoyl-CoA + Nicotinamide adenine dinucleotide → 3-Oxododecanoyl-CoA + H+ + Nicotinamide adenine dinucleotide - reduced  (cytosol)
   Genes: WP_087136271.1 or WP_087138348.1

43. 3-hydroxyacyl-CoA dehydrogenase (3-oxooctadecanoyl-CoA), peroxisomal, EC 1.1.1.35
   3-Oxooctadecanoyl-CoA + H+ + Nicotinamide adenine dinucleotide - reduced ⇌ (S)-3-Hydroxyoctadecanoyl-CoA + Nicotinamide adenine dinucleotide  (cytosol)
   Genes: WP_087135770.1 or WP_087138348.1 or WP_087138573.1

44. 3-hydroxyacyl-CoA dehydrogenase (3-oxooctadecanoyl-CoA), EC 1.1.1.35
   (S)-3-Hydroxyoctadecanoyl-CoA + Nicotinamide adenine dinucleotide → 3-Oxooctadecanoyl-CoA + H+ + Nicotinamide adenine dinucleotide - reduced  (cytosol)
   Genes: WP_087138348.1

Subsystem: Membrane Lipid Metabolism